A KEGG organism pathway
Organism: Blautia liquoris (Prokaryotes > Bacteria > Clostridia > Blautia)
Projected from a reference pathway through KEGG orthologs, so not all of it need apply to this organism.
Only part of this genome's gene assignments is listed here.

Reactions:
  UDP-N-acetyl-alpha-D-glucosamine => UDP-N-acetyl-3-(1-carboxyvinyl)-D-glucosamine. Phosphoenolpyruvate + UDP-N-acetyl-alpha-D-glucosamine <=> UDP-N-acetyl-3-(1-carboxyvinyl)-D-glucosamine + Orthophosphate (R00660, EC 2.5.1.7). Catalysed by UDP-N-acetylglucosamine 1-carboxyvinyltransferase: INP51_00225.
  UDP-N-acetyl-3-(1-carboxyvinyl)-D-glucosamine => UDP-N-acetylmuramate. UDP-N-acetylmuramate + NAD+ <=> UDP-N-acetyl-3-(1-carboxyvinyl)-D-glucosamine + NADH + H+ (R03191, EC 1.3.1.98). Catalysed by UDP-N-acetylmuramate dehydrogenase: murB (INP51_01925).
  UDP-N-acetylmuramoyl-L-alanine => UDP-N-acetylmuramoyl-L-alanyl-D-glutamate. ATP + UDP-N-acetylmuramoyl-L-alanine + D-Glutamate <=> ADP + Orthophosphate + UDP-N-acetylmuramoyl-L-alanyl-D-glutamate (R02783, EC 6.3.2.9). Catalysed by UDP-N-acetylmuramoylalanine--D-glutamate ligase: murD (INP51_04560).
  UDP-N-acetylmuramoyl-L-alanyl-gamma-D-glutamyl-L-lysine + D-Alanyl-D-alanine => UDPMurNAc(oyl-L-Ala-D-gamma-Glu-L-Lys-D-Ala-D-Ala). ATP + UDP-N-acetylmuramoyl-L-alanyl-gamma-D-glutamyl-L-lysine + D-Alanyl-D-alanine <=> ADP + Orthophosphate + UDPMurNAc(oyl-L-Ala-D-gamma-Glu-L-Lys-D-Ala-D-Ala) (R04573, EC 6.3.2.10). Catalysed by UDP-N-acetylmuramoyl-tripeptide--D-alanyl-D-alanine ligase: INP51_01525.
  MurAc(oyl-L-Ala-D-gamma-Glu-L-Lys-D-Ala-D-Ala)-diphospho-undecaprenol => Undecaprenyl-diphospho-N-acetylmuramoyl-(N-acetylglucosamine)-L-alanyl-gamma-D-glutamyl-L-lysyl-D-alanyl-D-alanine. MurAc(oyl-L-Ala-D-gamma-Glu-L-Lys-D-Ala-D-Ala)-diphospho-undecaprenol + UDP-N-acetyl-alpha-D-glucosamine <=> Undecaprenyl-diphospho-N-acetylmuramoyl-(N-acetylglucosamine)-L-alanyl-gamma-D-glutamyl-L-lysyl-D-alanyl-D-alanine + UDP (R05662, EC 2.4.1.227). Catalysed by UDP-N-acetylglucosamine--N-acetylmuramyl-(pentapeptide) pyrophosphoryl-undecaprenol N-acetylglucosamine transferase: INP51_00505.
  UDP-N-acetylmuramoyl-L-alanyl-D-glutamate => UDP-N-acetylmuramoyl-L-alanyl-gamma-D-glutamyl-meso-2,6-diaminopimelate. ATP + UDP-N-acetylmuramoyl-L-alanyl-D-glutamate + meso-2,6-Diaminoheptanedioate <=> ADP + Orthophosphate + UDP-N-acetylmuramoyl-L-alanyl-gamma-D-glutamyl-meso-2,6-diaminopimelate (R02788, EC 6.3.2.13). Catalysed by UDP-N-acetylmuramoyl-L-alanyl-D-glutamate--2,6-diaminopimelate ligase: INP51_04465.
  UDP-N-acetylmuramoyl-L-alanyl-gamma-D-glutamyl-meso-2,6-diaminopimelate + D-Alanyl-D-alanine => UDP-N-acetylmuramoyl-L-alanyl-D-glutamyl-6-carboxy-L-lysyl-D-alanyl-D-alanine. ATP + UDP-N-acetylmuramoyl-L-alanyl-gamma-D-glutamyl-meso-2,6-diaminopimelate + D-Alanyl-D-alanine <=> ADP + Orthophosphate + UDP-N-acetylmuramoyl-L-alanyl-D-glutamyl-6-carboxy-L-lysyl-D-alanyl-D-alanine (R04617, EC 6.3.2.10). Catalysed by UDP-N-acetylmuramoyl-tripeptide--D-alanyl-D-alanine ligase: INP51_01525.
  Undecaprenyl-diphospho-N-acetylmuramoyl-L-alanyl-D-glutamyl-meso-2,6-diaminopimeloyl-D-alanyl-D-alanine => Undecaprenyl-diphospho-N-acetylmuramoyl-(N-acetylglucosamine)-L-alanyl-D-glutamyl-meso-2,6-diaminopimeloyl-D-alanyl-D-alanine. Undecaprenyl-diphospho-N-acetylmuramoyl-L-alanyl-D-glutamyl-meso-2,6-diaminopimeloyl-D-alanyl-D-alanine + UDP-N-acetyl-alpha-D-glucosamine <=> Undecaprenyl-diphospho-N-acetylmuramoyl-(N-acetylglucosamine)-L-alanyl-D-glutamyl-meso-2,6-diaminopimeloyl-D-alanyl-D-alanine + UDP (R05032, EC 2.4.1.227). Catalysed by UDP-N-acetylglucosamine--N-acetylmuramyl-(pentapeptide) pyrophosphoryl-undecaprenol N-acetylglucosamine transferase: INP51_00505.
  UDP-N-acetyl-3-(1-carboxyvinyl)-D-glucosamine => UDP-N-acetylmuramate. UDP-N-acetylmuramate + NADP+ <=> UDP-N-acetyl-3-(1-carboxyvinyl)-D-glucosamine + NADPH + H+ (R03192, EC 1.3.1.98). Catalysed by UDP-N-acetylmuramate dehydrogenase: murB.
  D-Alanine <=> D-Alanyl-D-alanine. ATP + 2 D-Alanine <=> ADP + Orthophosphate + D-Alanyl-D-alanine (R01150, EC 6.3.2.4). Catalysed by D-alanine-D-alanine ligase: INP51_01520.
  trans,trans-Farnesyl diphosphate => di-trans,poly-cis-Undecaprenyl diphosphate. trans,trans-Farnesyl diphosphate + 8 Isopentenyl diphosphate <=> di-trans,poly-cis-Undecaprenyl diphosphate + 8 Diphosphate (R06447, EC 2.5.1.31). Catalysed by undecaprenyl diphosphate synthase: INP51_09275.

Other genes on the map:
  INP51_07600: FtsW/RodA/SpoVE family cell cycle protein [K03588; EC 2.4.99.28]
  INP51_07595: penicillin-binding protein 2 [K05364]
  INP51_00875: PBP1A family penicillin-binding protein [K05366; EC 2.4.99.28, 3.4.16.4]
  INP51_13530: M15 family metallopeptidase [K07260; EC 3.4.17.14]
  INP51_04550: peptidoglycan glycosyltransferase [K08384]

This pathway is Peptidoglycan biosynthesis - Blautia liquoris.
KEGG pathway bliq00550
Class: Metabolism > Glycan biosynthesis and metabolism

Peptidoglycan is a macromolecule made of long aminosugar strands cross-linked by short peptides. It forms the cell wall in bacteria surrounding the cytoplasmic membrane. The glycan strands are typically comprised of repeating N-acetylglucosamine (GlcNAc) and N-acetylmuramic acid (MurNAc) disaccharides. Each MurNAc is linked to a peptide of three to five amino acid residues. Disaccharide subunits are first assembled on the cytoplasmic side of the bacterial membrane on a polyisoprenoid anchor (lipid I and II). Polymerization of disaccharide subunits by transglycosylases and cross-linking of glycan strands by transpeptidases occur on the other side of the membrane. Bacterial cell wall biosynthesis inhibitors form a major class of antibiotics.
